Organism: Pisum sativum
Source: MapMan bin assignment (PLAZA 5.0)

Primary active (217):
Psat5g030200, Psat0s3858g0080, Psat0s596g0040, Psat2g146080, Psat7g175080, Psat4g225080, Psat4g038760, Psat5g299920, Psat5g098320, Psat7g045120, Psat4g225640, Psat5g304520, Psat4g186080, Psat5g027120, Psat4g052280, Psat3g087600, Psat6g087200, Psat5g170800, Psat7g079320, Psat1g120440, Psat5g037840, Psat4g129440, Psat5g092520, Psat5g061320, Psat6g120640,
Psat7g086640, Psat2g182880, Psat6g206520, Psat4g090760, Psat1g077080, Psat4g216600, Psat5g295880, Psat0s1497g0040, Psat4g097720, Psat0ss2585g0200, Psat7g260080, Psat1g022960, Psat1g188520, Psat1g154200, Psat0s7016g0160, Psat7g172400, Psat7g124120, Psat5g199480, Psat6g232640, Psat3g053400, Psat3g072960, Psat4g012640, Psat6g172280, Psat2g086760, Psat5g089680,
Psat0s4851g0080, Psat4g172600, Psat6g221400, Psat1g146720, Psat0s944g0080, Psat4g082120, Psat7g138840, Psat5g307160, Psat7g099800, Psat7g172520, Psat7g099720, Psat5g198960, Psat4g052880, Psat1g074600, Psat3g152400, Psat3g184480, Psat1g015320, Psat3g047560, Psat1g192280, Psat1g111240, Psat1g149800, Psat3g047520, Psat7g261120, Psat2g058680, Psat3g119960,
Psat6g093040, Psat5g170840, Psat1g047000, Psat4g044160, Psat1g099080, Psat4g179560, Psat5g230160, Psat2g137520, Psat3g061280, Psat5g276920, Psat7g265000, Psat4g021240, Psat6g127800, Psat2g171320, Psat5g187400, Psat4g204720, Psat5g220320, Psat6g178880, Psat1g021120, Psat0s1933g0120, Psat0s1311g0040, Psat0s6741g0040, Psat4g163120, Psat3g042320, Psat3g100440,
Psat6g079600, Psat6g236760, Psat5g299840, Psat3g057440, Psat6g048960, Psat7g265520, Psat3g043280, Psat0s3755g0080, Psat4g036880, Psat5g014240, Psat0s4107g0080, Psat5g297240, Psat6g073880, Psat6g030280, Psat7g099600, Psat2g088720, Psat5g057040, Psat6g127760, Psat7g261080, Psat7g088800, Psat5g174000, Psat7g150320, Psat0s5346g0120, Psat2g184320, Psat4g113880,
Psat5g219920, Psat5g299880, Psat7g182880, Psat4g090720, Psat4g163160, Psat6g092520, Psat4g221000, Psat2g009080, Psat3g196680, Psat3g179560, Psat6g176960, Psat1g105160, Psat5g224760, Psat3g205920, Psat6g064520, Psat2g155480, Psat3g034680, Psat7g100280, Psat6g066800, Psat3g152480, Psat6g182200, Psat1g154080, Psat1g192240, Psat7g028440, Psat5g237880,
Psat0ss1196g0280, Psat7g161440, Psat4g121680, Psat4g193040, Psat6g032440, Psat5g190640, Psat3g001680, Psat6g048920, Psat6g187000, Psat0s3007g0040, Psat5g039280, Psat5g158800, Psat6g194440, Psat1g147280, Psat5g160920, Psat4g172520, Psat6g071920, Psat0s4150g0240, Psat3g000360, Psat0s3063g0160, Psat0s1820g0120, Psat0s3755g0040, Psat5g291400, Psat7g055760, Psat7g098280,
Psat1g143200, Psat5g169800, Psat6g239200, Psat3g027640, Psat0s1206g0040, Psat5g070480, Psat7g099640, Psat3g073120, Psat6g030160, Psat5g245560, Psat5g190680, Psat6g166160, Psat5g281320, Psat7g202160, Psat4g167400, Psat4g046400, Psat2g182920, Psat4g207800, Psat3g191040, Psat6g195440, Psat3g193720, Psat2g010360, Psat4g105120, Psat2g050120, Psat0s667g0080,
Psat6g111400, Psat1g131040, Psat1g057440, Psat1g027720, Psat4g054040, Psat1g116960, Psat3g176880, Psat3g195800, Psat3g052600, Psat5g257040, Psat5g301120, Psat6g159040, Psat1g102760, Psat7g099440, Psat4g082640, Psat6g164960, Psat0s253g0040

Carrier-mediated (1046):
Psat0s1036g0040, Psat0s10761g0040, Psat0s10g0120, Psat0s1126g0080, Psat0s1163g0040, Psat0s1163g0080, Psat0s1191g0040, Psat0s1214g0040, Psat0s1240g0080, Psat0s1278g0120, Psat0s1306g0040, Psat0s1315g0280, Psat0s1428g0040, Psat0s1448g0200, Psat0s1505g0080, Psat0s1632g0080, Psat0s1632g0120, Psat0s1661g0160, Psat0s1719g0120, Psat0s1735g0240, Psat0s1760g0040, Psat0s1760g0080, Psat0s1760g0120, Psat0s1764g0080, Psat0s1880g0080,
Psat0s1896g0040, Psat0s2012g0120, Psat0s2032g0040, Psat0s2032g0120, Psat0s2194g0120, Psat0s2261g0120, Psat0s2362g0040, Psat0s2423g0040, Psat0s2474g0160, Psat0s2474g0240, Psat0s2474g0280, Psat0s2474g0320, Psat0s2477g0040, Psat0s2502g0200, Psat0s258g0240, Psat0s2625g0080, Psat0s2694g0160, Psat0s2702g0040, Psat0s2703g0240, Psat0s2738g0120, Psat0s2770g0040, Psat0s2812g0080, Psat0s2814g0040, Psat0s2870g0040, Psat0s2903g0160,
Psat0s2928g0080, Psat0s2998g0040, Psat0s3016g0040, Psat0s3070g0120, Psat0s3072g0120, Psat0s3129g0040, Psat0s3134g0040, Psat0s3135g0160, Psat0s3174g0040, Psat0s3273g0160, Psat0s3306g0040, Psat0s3306g0080, Psat0s3307g0080, Psat0s3307g0120, Psat0s3336g0080, Psat0s3373g0120, Psat0s3389g0240, Psat0s3434g0080, Psat0s350g0040, Psat0s350g0080, Psat0s3611g0040, Psat0s3700g0040, Psat0s3811g0080, Psat0s3891g0080, Psat0s3920g0080,
Psat0s3925g0040, Psat0s4026g0080, Psat0s4032g0040, Psat0s4202g0040, Psat0s4245g0080, Psat0s4271g0080, Psat0s4394g0080, Psat0s441g0080, Psat0s4440g0120, Psat0s451g0120, Psat0s4602g0080, Psat0s4687g0040, Psat0s4834g0040, Psat0s502g0040, Psat0s5121g0040, Psat0s564g0040, Psat0s5800g0080, Psat0s6425g0040, Psat0s7003g0080, Psat0s700g0080, Psat0s798g0040, Psat0s825g0120, Psat0s909g0040, Psat0s929g0080, Psat0s944g0200,
Psat0s976g0040, Psat0ss2562g0320, Psat0ss3962g0120, Psat0ss3962g0160, Psat0ss3962g0320, Psat0ss8606g0080, Psat0ss888g0040, Psat0ss9065g0040, Psat0ss9727g0040, Psat1g000320, Psat1g003400, Psat1g004520, Psat1g007520, Psat1g007560, Psat1g007600, Psat1g010840, Psat1g011480, Psat1g011640, Psat1g012080, Psat1g014640, Psat1g019680, Psat1g021880, Psat1g022680, Psat1g023040, Psat1g027200,
Psat1g029120, Psat1g031240, Psat1g031360, Psat1g031960, Psat1g032000, Psat1g032120, Psat1g032680, Psat1g040440, Psat1g042840, Psat1g045480, Psat1g046800, Psat1g048440, Psat1g049720, Psat1g050520, Psat1g050960, Psat1g052680, Psat1g055000, Psat1g055840, Psat1g058920, Psat1g059320, Psat1g059520, Psat1g059600, Psat1g059920, Psat1g064280, Psat1g064360,
Psat1g064440, Psat1g064480, Psat1g064560, Psat1g066200, Psat1g066440, Psat1g071760, Psat1g078400, Psat1g080560, Psat1g080960, Psat1g084400, Psat1g084440, Psat1g084520, Psat1g088280, Psat1g088360, Psat1g089600, Psat1g089880, Psat1g089920, Psat1g091200, Psat1g097040, Psat1g097360, Psat1g097600, Psat1g098880, Psat1g101280, Psat1g106760, Psat1g106800,
Psat1g107640, Psat1g107920, Psat1g107960, Psat1g108440, Psat1g108480, Psat1g109200, Psat1g109720, Psat1g109920, Psat1g113800, Psat1g114720, Psat1g121160, Psat1g122720, Psat1g126200, Psat1g131840, Psat1g142280, Psat1g147440, Psat1g149320, Psat1g149360, Psat1g149400, Psat1g150360, Psat1g152200, Psat1g152240, Psat1g153320, Psat1g155360, Psat1g155640,
Psat1g158440, Psat1g163120, Psat1g163360, Psat1g164600, Psat1g164680, Psat1g166200, Psat1g169480, Psat1g172120, Psat1g173960, Psat1g174680, Psat1g175640, Psat1g177040, Psat1g177120, Psat1g183040, Psat1g186400, Psat1g193440, Psat1g195520, Psat1g196720, Psat1g207760, Psat1g209360, Psat1g209400, Psat1g209440, Psat1g211440, Psat1g212400, Psat1g212960,
Psat1g215760, Psat1g216640, Psat1g217400, Psat1g217480, Psat1g217520, Psat1g217560, Psat1g218680, Psat1g218800, Psat1g218880, Psat1g219120, Psat1g219320, Psat1g221760, Psat1g223200, Psat1g223920, Psat2g000480, Psat2g000520, Psat2g000640, Psat2g001320, Psat2g005480, Psat2g005520, Psat2g006680, Psat2g013600, Psat2g019200, Psat2g020760, Psat2g021440,
Psat2g025760, Psat2g029040, Psat2g029720, Psat2g029920, Psat2g033840, Psat2g035760, Psat2g036000, Psat2g036080, Psat2g037560, Psat2g042080, Psat2g047440, Psat2g049200, Psat2g050480, Psat2g053640, Psat2g055560, Psat2g056080, Psat2g057760, Psat2g058480, Psat2g058640, Psat2g059640, Psat2g059800, Psat2g059960, Psat2g061720, Psat2g061920, Psat2g061960,
Psat2g062320, Psat2g063280, Psat2g063400, Psat2g063440, Psat2g068880, Psat2g069040, Psat2g074160, Psat2g074400, Psat2g080240, Psat2g082480, Psat2g084320, Psat2g084400, Psat2g084440, Psat2g085080, Psat2g087880, Psat2g093080, Psat2g097640, Psat2g102840, Psat2g105720, Psat2g107920, Psat2g107960, Psat2g108000, Psat2g108080, Psat2g108160, Psat2g108240,
Psat2g108400, Psat2g108520, Psat2g110920, Psat2g113720, Psat2g113760, Psat2g116160, Psat2g119600, Psat2g121480, Psat2g121920, Psat2g124800, Psat2g124840, Psat2g126520, Psat2g129680, Psat2g130280, Psat2g130320, Psat2g130760, Psat2g130840, Psat2g136040, Psat2g136080, Psat2g142520, Psat2g142640, Psat2g143880, Psat2g146400, Psat2g146760, Psat2g147240,
Psat2g147680, Psat2g147720, Psat2g147760, Psat2g148400, Psat2g149600, Psat2g150960, Psat2g151040, Psat2g153920, Psat2g154480, Psat2g156880, Psat2g160440, Psat2g160480, Psat2g160560, Psat2g160800, Psat2g162120, Psat2g169480, Psat2g170240, Psat2g173680, Psat2g177920, Psat2g178360, Psat2g178520, Psat2g180040, Psat2g180440, Psat2g180480, Psat2g181680,
Psat2g182600, Psat2g184200, Psat2g184240, Psat2g186040, Psat3g003160, Psat3g004160, Psat3g008480, Psat3g009560, Psat3g010440, Psat3g012160, Psat3g014440, Psat3g017920, Psat3g018880, Psat3g023160, Psat3g023880, Psat3g026760, Psat3g032760, Psat3g034520, Psat3g037400, Psat3g038760, Psat3g041480, Psat3g041520, Psat3g048520, Psat3g049960, Psat3g055360,
Psat3g055400, Psat3g055440, Psat3g055480, Psat3g055560, Psat3g056840, Psat3g057880, Psat3g058920, Psat3g062680, Psat3g065840, Psat3g065880, Psat3g066800, Psat3g066960, Psat3g068360, Psat3g071400, Psat3g071480, Psat3g071520, Psat3g071560, Psat3g080160, Psat3g081400, Psat3g081440, Psat3g081480, Psat3g081520, Psat3g081600, Psat3g081800, Psat3g084720,
Psat3g084760, Psat3g084880, Psat3g084920, Psat3g085120, Psat3g086280, Psat3g086360, Psat3g086600, Psat3g088320, Psat3g092080, Psat3g094120, Psat3g094520, Psat3g096600, Psat3g097080, Psat3g097120, Psat3g097440, Psat3g101320, Psat3g103640, Psat3g107480, Psat3g108040, Psat3g110880, Psat3g112280, Psat3g112360, Psat3g112400, Psat3g115800, Psat3g117040,
Psat3g117200, Psat3g124080, Psat3g124640, Psat3g128600, Psat3g128640, Psat3g128760, Psat3g130520, Psat3g131080, Psat3g131520, Psat3g132240, Psat3g132960, Psat3g133200, Psat3g137880, Psat3g138560, Psat3g144880, Psat3g152120, Psat3g152280, Psat3g161240, Psat3g162840, Psat3g164640, Psat3g170600, Psat3g172640, Psat3g173600, Psat3g175880, Psat3g180520,
Psat3g185200, Psat3g185840, Psat3g185920, Psat3g194360, Psat3g195480, Psat3g195640, Psat3g198000, Psat3g198080, Psat3g198200, Psat3g199640, Psat3g199680, Psat3g199720, Psat3g204440, Psat3g207040, Psat3g207440, Psat4g000760, Psat4g001520, Psat4g003000, Psat4g003080, Psat4g004680, Psat4g007200, Psat4g008040, Psat4g014080, Psat4g014160, Psat4g014200,
Psat4g020320, Psat4g020360, Psat4g020560, Psat4g027000, Psat4g029360, Psat4g033960, Psat4g035120, Psat4g036080, Psat4g037680, Psat4g038520, Psat4g038800, Psat4g039640, Psat4g041320, Psat4g051720, Psat4g051840, Psat4g051880, Psat4g053360, Psat4g053800, Psat4g053840, Psat4g053920, Psat4g056360, Psat4g057280, Psat4g057400, Psat4g057600, Psat4g061360,
Psat4g062440, Psat4g064000, Psat4g066640, Psat4g069520, Psat4g071440, Psat4g073280, Psat4g075040, Psat4g076200, Psat4g076320, Psat4g077800, Psat4g078440, Psat4g092080, Psat4g093320, Psat4g093400, Psat4g093920, Psat4g096400, Psat4g096520, Psat4g096560, Psat4g099320, Psat4g099360, Psat4g099400, Psat4g104560, Psat4g105520, Psat4g105920, Psat4g107000,
Psat4g107040, Psat4g107480, Psat4g109840, Psat4g111760, Psat4g113000, Psat4g113680, Psat4g113960, Psat4g115400, Psat4g116080, Psat4g116240, Psat4g116480, Psat4g116880, Psat4g120840, Psat4g123360, Psat4g124800, Psat4g125520, Psat4g131920, Psat4g134600, Psat4g134800, Psat4g135280, Psat4g135560, Psat4g135920, Psat4g142720, Psat4g142800, Psat4g143680,
Psat4g143720, Psat4g143960, Psat4g144560, Psat4g145960, Psat4g147200, Psat4g153760, Psat4g158560, Psat4g159760, Psat4g162720, Psat4g164200, Psat4g167040, Psat4g168400, Psat4g170480, Psat4g170600, Psat4g172720, Psat4g173880, Psat4g175520, Psat4g176240, Psat4g183760, Psat4g189480, Psat4g191600, Psat4g202920, Psat4g203680, Psat4g203720, Psat4g212280,
Psat4g220400, Psat4g220440, Psat4g224160, Psat4g225160, Psat4g225200, Psat4g225720, Psat4g225760, Psat4g226160, Psat4g226200, Psat4g226240, Psat4g226280, Psat4g226520, Psat4g227000, Psat4g227040, Psat4g227960, Psat5g000440, Psat5g001480, Psat5g007840, Psat5g008640, Psat5g012640, Psat5g015240, Psat5g015320, Psat5g018120, Psat5g018160, Psat5g018800,
Psat5g019840, Psat5g020680, Psat5g020720, Psat5g023520, Psat5g023880, Psat5g026400, Psat5g026520, Psat5g027360, Psat5g028280, Psat5g028360, Psat5g028600, Psat5g029960, Psat5g031240, Psat5g035160, Psat5g036200, Psat5g036440, Psat5g037920, Psat5g039760, Psat5g045120, Psat5g047520, Psat5g047920, Psat5g048600, Psat5g048640, Psat5g049600, Psat5g053120,
Psat5g053200, Psat5g054600, Psat5g056120, Psat5g058040, Psat5g059280, Psat5g059320, Psat5g059440, Psat5g060080, Psat5g060400, Psat5g061600, Psat5g062640, Psat5g062720, Psat5g065880, Psat5g066120, Psat5g067600, Psat5g069040, Psat5g073240, Psat5g074240, Psat5g074920, Psat5g075160, Psat5g079600, Psat5g079880, Psat5g080160, Psat5g080200, Psat5g082560,
Psat5g085520, Psat5g085920, Psat5g085960, Psat5g088920, Psat5g089000, Psat5g092480, Psat5g094120, Psat5g094320, Psat5g094400, Psat5g098560, Psat5g100520, Psat5g102240, Psat5g104680, Psat5g106280, Psat5g106320, Psat5g106920, Psat5g108440, Psat5g108880, Psat5g110640, Psat5g111840, Psat5g113960, Psat5g125000, Psat5g125080, Psat5g125120, Psat5g125960,
Psat5g126000, Psat5g126800, Psat5g127560, Psat5g127640, Psat5g130200, Psat5g131680, Psat5g131840, Psat5g131880, Psat5g132080, Psat5g133000, Psat5g133080, Psat5g133200, Psat5g133240, Psat5g133320, Psat5g133480, Psat5g136920, Psat5g137240, Psat5g137720, Psat5g138440, Psat5g138520, Psat5g138600, Psat5g139200, Psat5g139240, Psat5g141760, Psat5g144520,
Psat5g145040, Psat5g145080, Psat5g145120, Psat5g146880, Psat5g152160, Psat5g152320, Psat5g152640, Psat5g154560, Psat5g157240, Psat5g160680, Psat5g161080, Psat5g161760, Psat5g162640, Psat5g162760, Psat5g162880, Psat5g164480, Psat5g164720, Psat5g165000, Psat5g165600, Psat5g166720, Psat5g167160, Psat5g167200, Psat5g167240, Psat5g167280, Psat5g167320,
Psat5g167360, Psat5g168760, Psat5g172120, Psat5g172240, Psat5g178320, Psat5g188520, Psat5g194120, Psat5g194400, Psat5g204040, Psat5g207560, Psat5g208120, Psat5g208240, Psat5g208280, Psat5g216200, Psat5g220240, Psat5g221320, Psat5g221360, Psat5g224000, Psat5g225840, Psat5g225920, Psat5g227560, Psat5g228800, Psat5g228840, Psat5g231400, Psat5g235400,
Psat5g235440, Psat5g240640, Psat5g240920, Psat5g244080, Psat5g244120, Psat5g244160, Psat5g244280, Psat5g244680, Psat5g249000, Psat5g249080, Psat5g249120, Psat5g249160, Psat5g255640, Psat5g263920, Psat5g267880, Psat5g276840, Psat5g282440, Psat5g284920, Psat5g285760, Psat5g286280, Psat5g287120, Psat5g292800, Psat5g294240, Psat5g299160, Psat5g299200,
Psat5g300040, Psat5g300760, Psat5g301120, Psat5g303320, Psat5g303720, Psat5g303800, Psat5g305480, Psat5g307200, Psat6g000720, Psat6g010800, Psat6g011360, Psat6g016720, Psat6g020160, Psat6g020840, Psat6g021480, Psat6g025840, Psat6g026320, Psat6g026520, Psat6g027880, Psat6g029640, Psat6g030000, Psat6g031200, Psat6g031280, Psat6g033120, Psat6g035720,
Psat6g036200, Psat6g036560, Psat6g036600, Psat6g036800, Psat6g036840, Psat6g037000, Psat6g037040, Psat6g038560, Psat6g039280, Psat6g040320, Psat6g040720, Psat6g040760, Psat6g040960, Psat6g042240, Psat6g042360, Psat6g042440, Psat6g042480, Psat6g042960, Psat6g043160, Psat6g047320, Psat6g050680, Psat6g050800, Psat6g053280, Psat6g055760, Psat6g059560,
Psat6g067320, Psat6g077240, Psat6g077480, Psat6g085840, Psat6g093360, Psat6g093880, Psat6g095200, Psat6g099840, Psat6g101280, Psat6g104560, Psat6g106320, Psat6g106880, Psat6g110760, Psat6g114320, Psat6g116600, Psat6g117440, Psat6g122480, Psat6g124520, Psat6g125640, Psat6g127160, Psat6g128720, Psat6g129720, Psat6g133640, Psat6g139040, Psat6g142360,
Psat6g142760, Psat6g142800, Psat6g148080, Psat6g148960, Psat6g152760, Psat6g153240, Psat6g156440, Psat6g163600, Psat6g165240, Psat6g167000, Psat6g168040, Psat6g175240, Psat6g177600, Psat6g177920, Psat6g181960, Psat6g184800, Psat6g188160, Psat6g190320, Psat6g190720, Psat6g193360, Psat6g195480, Psat6g195520, Psat6g196920, Psat6g197440, Psat6g200280,
Psat6g202240, Psat6g206760, Psat6g208280, Psat6g208600, Psat6g209280, Psat6g211120, Psat6g211160, Psat6g211600, Psat6g212520, Psat6g212840, Psat6g213240, Psat6g213400, Psat6g213680, Psat6g217680, Psat6g219200, Psat6g219600, Psat6g221160, Psat6g221720, Psat6g222600, Psat6g223720, Psat6g223760, Psat6g229680, Psat6g229880, Psat6g229920, Psat6g230080,
Psat6g230640, Psat6g231600, Psat6g233120, Psat6g234600, Psat6g241560, Psat6g242600, Psat6g242960, Psat7g000800, Psat7g002480, Psat7g003040, Psat7g004200, Psat7g007520, Psat7g015080, Psat7g015640, Psat7g017600, Psat7g019880, Psat7g023080, Psat7g026960, Psat7g029040, Psat7g033160, Psat7g038120, Psat7g038200, Psat7g038880, Psat7g039920, Psat7g042600,
Psat7g045360, Psat7g045880, Psat7g046880, Psat7g048840, Psat7g049680, Psat7g050240, Psat7g053600, Psat7g053640, Psat7g054280, Psat7g054560, Psat7g054880, Psat7g055800, Psat7g060760, Psat7g066880, Psat7g067000, Psat7g067040, Psat7g070400, Psat7g072960, Psat7g073440, Psat7g074480, Psat7g079640, Psat7g081600, Psat7g083040, Psat7g085400, Psat7g085560,
Psat7g086120, Psat7g086160, Psat7g086240, Psat7g087440, Psat7g088920, Psat7g095840, Psat7g095920, Psat7g095960, Psat7g096040, Psat7g096520, Psat7g096560, Psat7g096760, Psat7g097040, Psat7g097120, Psat7g097200, Psat7g097240, Psat7g097360, Psat7g103200, Psat7g103800, Psat7g103840, Psat7g103920, Psat7g108280, Psat7g115000, Psat7g116120, Psat7g122680,
Psat7g122800, Psat7g127400, Psat7g128280, Psat7g128360, Psat7g128440, Psat7g130400, Psat7g132480, Psat7g137640, Psat7g138480, Psat7g139440, Psat7g139600, Psat7g139720, Psat7g139760, Psat7g143440, Psat7g144480, Psat7g144920, Psat7g144960, Psat7g145760, Psat7g145800, Psat7g145840, Psat7g150560, Psat7g150760, Psat7g154440, Psat7g154640, Psat7g159080,
Psat7g159120, Psat7g160200, Psat7g166480, Psat7g168640, Psat7g170360, Psat7g172920, Psat7g174480, Psat7g184760, Psat7g191080, Psat7g192480, Psat7g196800, Psat7g196880, Psat7g199240, Psat7g200160, Psat7g200240, Psat7g211000, Psat7g211200, Psat7g212080, Psat7g213080, Psat7g227560, Psat7g227960, Psat7g228640, Psat7g228760, Psat7g229040, Psat7g229200,
Psat7g232000, Psat7g232800, Psat7g236960, Psat7g241560, Psat7g242840, Psat7g242880, Psat7g242920, Psat7g242960, Psat7g245560, Psat7g247760, Psat7g249920, Psat7g250000, Psat7g251200, Psat7g252760, Psat7g254440, Psat7g254880, Psat7g255240, Psat7g259080, Psat7g261000, Psat7g264680, Psat7g265120

Channels (190):
Psat4g160640, Psat5g226560, Psat5g264120, Psat7g178080, Psat5g048440, Psat5g247160, Psat0s3037g0040, Psat5g033720, Psat3g000200, Psat6g023040, Psat6g102840, Psat7g203280, Psat3g199400, Psat5g146200, Psat3g091120, Psat7g259640, Psat7g228600, Psat0s2189g0120, Psat5g230920, Psat2g162400, Psat5g048400, Psat4g027160, Psat0s645g0120, Psat5g280480, Psat5g264200,
Psat4g156520, Psat5g128840, Psat5g307800, Psat0s1070g0120, Psat5g229600, Psat6g190520, Psat7g213120, Psat0s3550g0040, Psat4g079160, Psat1g156680, Psat4g104680, Psat6g053720, Psat6g169840, Psat5g048240, Psat7g062520, Psat2g094520, Psat0s2056g0040, Psat0s3343g0080, Psat3g082760, Psat2g083800, Psat3g184440, Psat1g025240, Psat1g200720, Psat1g212920, Psat5g014040,
Psat6g039400, Psat6g018600, Psat5g046960, Psat0s2363g0040, Psat0s2363g0160, Psat7g126440, Psat2g034560, Psat4g142960, Psat3g082800, Psat2g126560, Psat7g067400, Psat2g148560, Psat0s456g0040, Psat6g028080, Psat5g137880, Psat5g272320, Psat6g030040, Psat4g110080, Psat1g005320, Psat2g177040, Psat2g046200, Psat5g025720, Psat1g191440, Psat1g025040, Psat6g190560,
Psat7g262920, Psat1g092480, Psat1g222280, Psat7g203400, Psat7g219600, Psat7g067480, Psat6g113560, Psat2g016120, Psat2g182480, Psat6g214600, Psat6g053840, Psat3g134960, Psat5g083400, Psat2g152920, Psat0s3671g0040, Psat3g064560, Psat7g042560, Psat7g241040, Psat6g073040, Psat3g021840, Psat4g005800, Psat7g211560, Psat3g198400, Psat5g133440, Psat4g034360,
Psat0s2933g0080, Psat4g227280, Psat4g005520, Psat1g195800, Psat0s2987g0040, Psat0s1444g0120, Psat0s968g0040, Psat7g205640, Psat3g029440, Psat0s3419g0040, Psat1g096840, Psat5g279360, Psat4g002480, Psat4g091040, Psat6g139360, Psat5g077720, Psat2g130680, Psat3g040640, Psat3g052320, Psat1g195040, Psat6g071760, Psat3g002720, Psat6g229320, Psat1g132880, Psat1g123040,
Psat6g236600, Psat2g173480, Psat5g308400, Psat2g139600, Psat4g102160, Psat1g200680, Psat1g190480, Psat1g118120, Psat5g025160, Psat2g024000, Psat6g183960, Psat4g198360, Psat7g118200, Psat3g017000, Psat1g024160, Psat6g214520, Psat6g135520, Psat5g010560, Psat7g043080, Psat3g009520, Psat5g158680, Psat0s3817g0120, Psat2g048840, Psat2g007800, Psat7g135720,
Psat1g141880, Psat0s397g0040, Psat6g037720, Psat5g253880, Psat3g176280, Psat3g006200, Psat2g072000, Psat5g031560, Psat0s2061g0080, Psat1g170120, Psat2g016080, Psat7g067360, Psat6g098680, Psat0s3462g0080, Psat3g197560, Psat7g091400, Psat4g011800, Psat3g060080, Psat6g054400, Psat5g033920, Psat1g221320, Psat6g232920, Psat3g045080, Psat4g154400, Psat6g056440,
Psat0s2190g0160, Psat1g193240, Psat3g063560, Psat7g157600, Psat0s1495g0040, Psat7g012760, Psat5g260640, Psat3g125560, Psat3g134920, Psat4g102480, Psat1g221960, Psat0s2403g0240, Psat1g040040, Psat4g194600, Psat1g070400

Porins (15):
Psat3g195320, Psat0s410g0200, Psat6g016200, Psat4g001240, Psat6g129520, Psat4g103040, Psat4g011720, Psat2g171360, Psat5g008840, Psat4g132360, Psat4g053560, Psat4g106560, Psat2g173760, Psat6g006400, Psat1g077520

MapMan bin: Solute transport
Identifier: 24
Child terms with annotated genes: Solute transport > primary active transport (217); Solute transport > carrier-mediated transport (1046); Solute transport > channels (190); Solute transport > porins (15)
